# Benzoate degradation - Sulfurisphaera tokodaii
KEGG pathway sto00362
Organism: Sulfurisphaera tokodaii (Prokaryotes > Archaea > Thermoproteota > Sulfurisphaera)
Genes are placed on KEGG's reference pathway by orthology. The organism may not use every step.
Class: Metabolism > Xenobiotics biodegradation and metabolism

Reactions
* Cyclohexane-1-carboxylate => trans-4-Hydroxycyclohexanecarboxylate. Cyclohexane-1-carboxylate + 2 Reduced ferredoxin + Oxygen + 2 H+ <=> trans-4-Hydroxycyclohexanecarboxylate + 2 Oxidized ferredoxin + H2O (R13327, EC 1.14.15.40). Catalysed by 3-phenylpropionate/trans-cinnamate dioxygenase ferredoxin reductase component: STK_00920.
* Crotonoyl-CoA => (S)-3-Hydroxybutanoyl-CoA. (S)-3-Hydroxybutanoyl-CoA <=> Crotonoyl-CoA + H2O (R03026, EC 4.2.1.17). Catalysed by enoyl-CoA hydratase: STK_24160.
* (S)-3-Hydroxybutanoyl-CoA => Acetoacetyl-CoA. (S)-3-Hydroxybutanoyl-CoA + NADP+ <=> Acetoacetyl-CoA + NADPH + H+ (R01976, EC 1.1.1.157). Catalysed by 3-hydroxybutyryl-CoA dehydrogenase: STK_24130.
* Acetoacetyl-CoA => Acetyl-CoA. 2 Acetyl-CoA <=> CoA + Acetoacetyl-CoA (R00238, EC 2.3.1.9). Catalysed by acetyl-CoA C-acetyltransferase: STK_00790, STK_00960, STK_05140, STK_13500, STK_17990, STK_18000, STK_24180.
